RNA biosynthesis > RNA polymerase II-dependent transcription > transcription elongation > regulatory protein (MINIYO)
Vanilla planifolia, MapMan bin assignment (PLAZA 5.0)

Identifier: 15.3.5.5
Parent bin: RNA biosynthesis > RNA polymerase II-dependent transcription > transcription elongation

Genes assigned to this bin (3):
- HPP92_023981
- HPP92_024001
- HPP92_023983
